Organism: Luteimonas aestuarii. Proteins placed by automatic annotation (unreviewed entries).

Sub-pathway: D-ribose 5-phosphate from beta-D-ribopyranose
Step 2 of 2: ribokinase (EC 2.7.1.15). Genes: rbsK (E2F46_11995, A0A4R5TT82), rbsK (E2F46_04045, A0A4R5U198)
  D-ribose + ATP = D-ribose 5-phosphate + ADP + H(+) [RHEA:13697]

Pathway: D-ribose degradation (carbohydrate metabolism) in Luteimonas aestuarii.
